Organism: Helianthus annuus
Source: SunflowerCyc enzyme list, placed on PMN pathways by enzyme name (computationally predicted pathway/genome database)

Reaction steps:
1. L-tyrosine + H+ => tyramine + CO2 (EC 4.1.1.28, 4.1.1.25)
   enzyme: tyrosine decarboxylase, encoded by HanXRQChr04g0118371, HanXRQChr13g0397531, HanXRQChr01g0030951, HanXRQChr15g0497541, HanXRQChr15g0497551
2. tyramine + dioxygen + H2O => (4-hydroxyphenyl)acetaldehyde + ammonium + hydrogen peroxide (EC 1.4.3.4)
   no enzyme is linked to this step in the database
3. H+ + (4-hydroxyphenyl)acetaldehyde + NADH => 4-tyrosol + NAD+ (EC 1.1.1.1)
   no enzyme is linked to this step in the database
4. 4-tyrosol + UDP-α-D-glucose => salidroside + UDP + H+
   enzyme: tyrosol UDP-glucosyltransferase, encoded by HanXRQChr12g0385501, HanXRQChr02g0037251

Genes (7): HanXRQChr04g0118371, HanXRQChr13g0397531, HanXRQChr01g0030951, HanXRQChr15g0497541, HanXRQChr15g0497551, HanXRQChr12g0385501, HanXRQChr02g0037251

This is the pathway salidroside biosynthesis

Identifier: PWY-6802
Pathway class: Secondary Metabolite Biosynthesis
Evidence in the reference record: computational

Summary (from the reference record of this pathway):
salidroside is an important pharmaceutical compound isolated from Rhodiola species. These species are mainly found in alpine regions of Asia and Scandinavia. salidroside is an adaptogen with medicinal properties such as anti-fatigue, anti-senescence and anti-radiation effects. Natural habitats are limiting for its continuous supply and the cultivation of this plant requires 4-5 years, therefore, alternate ways to produce salidroside have been explored using in vitro studies. salidroside is a phenylethanoid glycoside and is derived from phenylalanine or L-tyrosine. Over expression of PAL gene did not increase salidroside production as shown in this study [PMID 18426479]. salidroside production, using Rhodiola sachalinensis hairy roots induced by Agrobacterium rhizogenes gave promising yields. The optimal concentration of the precursors; tyrosol, phenylalanine and L-tyrosine along with elicitor concentration was established in this study [PMID 17329834]. salidroside is mainly found in the roots. The glycosylation of tyrosol is the final step of the biosynthesis of salidroside, the glycosyltransferases responsible for salidroside biosynthesis have been isolated [PMID 21497865] and [PMID 17333022]. The biosynthesis of tyrosol was worked out latter; its precursor was thought to be tyramine, which is synthesized from L-tyrosine. The isolation and over expression of a tyrosine decarboxylase resulted in the increase in tyrosol and salidroside production, indicating its role in the biosynthesis of salidroside [PMID 21538102]. Further, in this study [PMID 15227984] it has been shown that red light promotes salidroside production but decreases the plant biomass.
